One subsystem of Photobacterium_phosphoreum_MAG_01__testmultiplegenomes_RAST_fbamodel_SEED_model (TheMEMOLab/SalmonMicrobialGenomeAtlas_SMGA), a genome-scale metabolic model of Photobacterium phosphoreum: 7 reactions and 3 genes.
The model file names no subsystems; reactions are grouped by the subsystem or pathway that their identifiers have in BiGG, VMH, KEGG or MetaCyc, so a group may be only a fragment of its pathway.

- NAD + 2-methyl-3-hydroxy-butyryl-CoA ⇌ NADH + H+ + 2-Methylacetoacetyl-CoA in the cytosol_0. (2S,3S)-3-hydroxy-2-methylbutanoyl-CoA:NAD+ oxidoreductase (EC 1.1.1.178, 1.1.1.35), encoded by Photobacterium_phosphoreum_MAG_01__testmultiplegenomes.RAST.CDS.854.
- Acetyl-CoA + Propionyl-CoA ⇌ CoA + 2-Methylacetoacetyl-CoA in the cytosol_0. acetyl CoA propanoyl CoA 2 C acetyltransferase (EC 2.3.1.16, 2.3.1.9), encoded by Photobacterium_phosphoreum_MAG_01__testmultiplegenomes.RAST.CDS.855.
- 2-Oxoglutarate + L-Isoleucine ⇌ L-Glutamate + 3MOP in the cytosol_0. L-Isoleucine:2-oxoglutarate aminotransferase (EC 2.6.1.42), encoded by Photobacterium_phosphoreum_MAG_01__testmultiplegenomes.RAST.CDS.901.
- 2-Oxoglutarate + L-Valine ⇌ L-Glutamate + 3-Methyl-2-oxobutanoate in the cytosol_0. L-Valine:2-oxoglutarate aminotransferase (EC 2.6.1.42, 2.6.1.6), encoded by Photobacterium_phosphoreum_MAG_01__testmultiplegenomes.RAST.CDS.901.
- 2-Oxoglutarate + L-Leucine ⇌ L-Glutamate + 4MOP in the cytosol_0. L-Leucine:2-oxoglutarate aminotransferase (EC 2.6.1.42, 2.6.1.6, 2.6.1.67), encoded by Photobacterium_phosphoreum_MAG_01__testmultiplegenomes.RAST.CDS.901.
- H2O + Methacrylyl-CoA ⇌ (S)-3-Hydroxyisobutyryl-CoA in the cytosol_0. (S)-3-Hydroxyisobutyryl-CoA hydro-lyase (EC 4.2.1.17), encoded by Photobacterium_phosphoreum_MAG_01__testmultiplegenomes.RAST.CDS.854.
- 2-methyl-3-hydroxy-butyryl-CoA ⇌ H2O + Tiglyl-CoA in the cytosol_0. (2S,3S)-3-Hydroxy-2-methylbutanoyl-CoA hydro-liase (EC 4.2.1.17), encoded by Photobacterium_phosphoreum_MAG_01__testmultiplegenomes.RAST.CDS.854.

Genes: Photobacterium_phosphoreum_MAG_01__testmultiplegenomes.RAST.CDS.854, Photobacterium_phosphoreum_MAG_01__testmultiplegenomes.RAST.CDS.901, Photobacterium_phosphoreum_MAG_01__testmultiplegenomes.RAST.CDS.855

Subsystem: Valine, leucine and isoleucine degradation